Tetrahydrofolate interconversion in Asticcacaulis biprosthecium C19

Class: One-carbon metabolism. Proteins placed by automatic annotation (unreviewed entries).

Member: glycine hydroxymethyltransferase (EC 2.1.2.1); D-alanine 2-hydroxymethyltransferase (EC 2.1.2.7). Genes: glyA (ABI_34790, F4QQH0)
  (6R)-5,10-methylene-5,6,7,8-tetrahydrofolate + glycine + H2O = (6S)-5,6,7,8-tetrahydrofolate + L-serine [RHEA:15481]
  (6R)-5,10-methylene-5,6,7,8-tetrahydrofolate + D-alanine + H2O = 2-methylserine + (6S)-5,6,7,8-tetrahydrofolate [RHEA:10064]
Member: methylenetetrahydrofolate reductase (NADH) (EC 1.5.1.54); methylenetetrahydrofolate reductase [NAD(P)H] (EC 1.5.1.20). Genes: metF (ABI_12300, F4QHQ5)
  (6S)-5-methyl-5,6,7,8-tetrahydrofolate + NAD(+) = (6R)-5,10-methylene-5,6,7,8-tetrahydrofolate + NADH + H(+) [RHEA:19821]
